Exchange and demand reactions in Lysinimicrobium soli NBRC 109394
Subsystem of EMBL GEMs Lysinimicrobium soli NBRC 109394, a genome-scale metabolic model of Lysinimicrobium soli NBRC 109394. It holds 111 reactions.

Boundary reactions, extracellular space, both ways: D-Glucose; H2O; 2-Dehydro-D-gluconate; H+; 2-Phosphoglycolate; L-alanine-D-glutamate-meso-2,6-diaminoheptanedioate; L-Alanine; Chloride; Dextrin; L-Arabinose; L Arabinitol; Acetoacetate; Acetaldehyde; Phosphate; Adenosine; Ammonium; L-Malate; L-Asparagine; L-Cysteine; D-Alanine; L-Glutamine; L-Threonine; L-Arginine; AMP; Cys-Gly; N-Acetyl-D-glucosamine(anhydrous)N-Acetylmuramic acid; D Arabinose; Fe3+; L-Lysine; Ornithine; L-Aspartate; Potassium; L-Proline; Cellobiose; Benzoate; Calcium; Catechol; Choline sulfate; Magnesium; Mn2+; Co2+; Zinc; Succinate; Formate; CMP; CO2; Cu2+; O2; L-Glutamate; Cytidine; Deoxyadenosine; DAMP; Decanoate (n-C10:0); DCMP; Deoxycytidine; Dodecanoate (n-C12:0); DGMP; Deoxyguanosine; D-Lactate; Deoxyribose; DTMP; Fe2+; Folate; D-Fructose; Fumarate; Glycerophosphoglycerol; Reduced glutathione; Beta-1,3/1,4-glucan (Barley, n=6, Glc beta1->3,4 Glc); Beta-1,3/1,4-glucan (Barley, n=4, Glc beta1->3,4 Glc); Glycerol 3-phosphate; Glycine betaine; Glycolate; Oxidized glutathione; Hydrogen peroxide; Guanine; Hydrogen sulfide; 4-Hydroxyphenylacetate; Hypoxanthine; IMP; Alpha L Arabinan; Lactose; Laminaribiose; Maltoheptaose; Melibiose; Molybdate; Methanesulfonate; Nitrite; UMP; Undecaprenyl diphosphate galactose-rhamnose-mannose-abequose-acetyl; Octanoate (n-C8:0); L-Prolinylglycine; Putrescine; Sulfate; Urea; D-Ribose; L-Rhamnose; Salmochelin-S4-Fe-III; Salmochelin-S4; Sucrose; Thiamin; Trehalose; Uracil; Xanthosine 5'-phosphate; Xylan (4 backbone units, 1 glcur side chain); Xylotriose; D-Xylose; Xylobiose.
Boundary reactions, cytosol, leaves the system: Bis-molybdopterin guanine dinucleotide; Heme O; 4-hydroxy-5-methyl-3(2H)-furanone; Siroheme.